# Valine, leucine and isoleucine degradation - Hymenobacter cellulosilyticus
KEGG pathway hcu00280
Organism: Hymenobacter cellulosilyticus (Prokaryotes > Bacteria > Bacteroidota > Hymenobacter)
Projected from a reference pathway through KEGG orthologs, so not all of it need apply to this organism.
Class: Metabolism > Amino acid metabolism

Propanoyl-CoA metabolism, propanoyl-CoA => succinyl-CoA (module M00741, partly present):
1) Propanoyl-CoA => (S)-Methylmalonyl-CoA. Reaction R01859. No gene is listed for this step.
2) (S)-Methylmalonyl-CoA <=> (R)-Methylmalonyl-CoA. (R)-Methylmalonyl-CoA <=> (S)-Methylmalonyl-CoA (R02765, EC 5.1.99.1). Catalysed by methylmalonyl-CoA/ethylmalonyl-CoA epimerase: mce (MUN79_24080).
3) (R)-Methylmalonyl-CoA <=> Succinyl-CoA (R00833, EC 5.4.99.2). Catalysed by methylmalonyl-CoA mutase: MUN79_26655, scpA (MUN79_26670).

Further reactions:
- L-Leucine <=> 4-Methyl-2-oxopentanoate. L-Leucine + 2-Oxoglutarate <=> 4-Methyl-2-oxopentanoate + L-Glutamate (R01090, EC 2.6.1.42). Catalysed by branched-chain amino acid aminotransferase: MUN79_27570.
- 4-Methyl-2-oxopentanoate + Thiamin diphosphate => 3-Methyl-1-hydroxybutyl-ThPP. 4-Methyl-2-oxopentanoate + Thiamin diphosphate <=> 3-Methyl-1-hydroxybutyl-ThPP + CO2 (R07601, EC 1.2.4.4). Catalysed by 2-oxoisovalerate dehydrogenase E1 component subunit alpha: MUN79_20455; 2-oxoisovalerate dehydrogenase E1 component subunit beta: MUN79_20450; 2-oxoisovalerate dehydrogenase E1 component: MUN79_02670.
- 3-Methyl-1-hydroxybutyl-ThPP + Enzyme N6-(lipoyl)lysine <=> [Dihydrolipoyllysine-residue (2-methylpropanoyl)transferase] S-(3-methylbutanoyl)dihydrolipoyllysine + Thiamin diphosphate (R07602, EC 1.2.4.4). Catalysed by 2-oxoisovalerate dehydrogenase E1 component subunit alpha: MUN79_20455; 2-oxoisovalerate dehydrogenase E1 component subunit beta: MUN79_20450; 2-oxoisovalerate dehydrogenase E1 component: MUN79_02670.
- Enzyme N6-(dihydrolipoyl)lysine => Enzyme N6-(lipoyl)lysine. Enzyme N6-(dihydrolipoyl)lysine + NAD+ <=> Enzyme N6-(lipoyl)lysine + NADH + H+ (R07618, EC 1.8.1.4). Catalysed by dihydrolipoyl dehydrogenase: lpdA (MUN79_12890).
- 3-Methylcrotonyl-CoA => 3-Methylglutaconyl-CoA. ATP + 3-Methylcrotonyl-CoA + HCO3- <=> ADP + Orthophosphate + 3-Methylglutaconyl-CoA (R04138, EC 6.4.1.4). Catalysed by 3-methylcrotonyl-CoA carboxylase beta subunit: MUN79_26945.
- (S)-3-Hydroxy-3-methylglutaryl-CoA => Acetoacetate. (S)-3-Hydroxy-3-methylglutaryl-CoA <=> Acetyl-CoA + Acetoacetate (R01360, EC 4.1.3.4). Catalysed by hydroxymethylglutaryl-CoA lyase: MUN79_18755.
- 3-Methyl-2-oxobutanoic acid + Thiamin diphosphate => 2-Methyl-1-hydroxypropyl-ThPP. 3-Methyl-2-oxobutanoic acid + Thiamin diphosphate <=> 2-Methyl-1-hydroxypropyl-ThPP + CO2 (R07599, EC 1.2.4.4). Catalysed by 2-oxoisovalerate dehydrogenase E1 component subunit alpha: MUN79_20455; 2-oxoisovalerate dehydrogenase E1 component subunit beta: MUN79_20450; 2-oxoisovalerate dehydrogenase E1 component: MUN79_02670.
- 2-Methyl-1-hydroxypropyl-ThPP + Enzyme N6-(lipoyl)lysine <=> [Dihydrolipoyllysine-residue (2-methylpropanoyl)transferase] S-(2-methylpropanoyl)dihydrolipoyllysine + Thiamin diphosphate (R07600, EC 1.2.4.4). Catalysed by 2-oxoisovalerate dehydrogenase E1 component subunit alpha: MUN79_20455; 2-oxoisovalerate dehydrogenase E1 component subunit beta: MUN79_20450; 2-oxoisovalerate dehydrogenase E1 component: MUN79_02670.
- (S)-3-Methyl-2-oxopentanoic acid + Thiamin diphosphate => 2-Methyl-1-hydroxybutyl-ThPP. (S)-3-Methyl-2-oxopentanoic acid + Thiamin diphosphate <=> 2-Methyl-1-hydroxybutyl-ThPP + CO2 (R07603, EC 1.2.4.4). Catalysed by 2-oxoisovalerate dehydrogenase E1 component subunit alpha: MUN79_20455; 2-oxoisovalerate dehydrogenase E1 component subunit beta: MUN79_20450; 2-oxoisovalerate dehydrogenase E1 component: MUN79_02670.
- Enzyme N6-(lipoyl)lysine + 2-Methyl-1-hydroxybutyl-ThPP => [Dihydrolipoyllysine-residue (2-methylpropanoyl)transferase] S-(2-methylbutanoyl)dihydrolipoyllysine + Thiamin diphosphate. 2-Methyl-1-hydroxybutyl-ThPP + Enzyme N6-(lipoyl)lysine <=> [Dihydrolipoyllysine-residue (2-methylpropanoyl)transferase] S-(2-methylbutanoyl)dihydrolipoyllysine + Thiamin diphosphate (R07604, EC 1.2.4.4). Catalysed by 2-oxoisovalerate dehydrogenase E1 component subunit alpha: MUN79_20455; 2-oxoisovalerate dehydrogenase E1 component subunit beta: MUN79_20450; 2-oxoisovalerate dehydrogenase E1 component: MUN79_02670.
- (S)-2-Methylbutanoyl-CoA => 2-Methylbut-2-enoyl-CoA. (S)-2-Methylbutanoyl-CoA + Acceptor <=> 2-Methylbut-2-enoyl-CoA + Reduced acceptor (R03172, EC 1.3.8.1). Catalysed by butyryl-CoA dehydrogenase: MUN79_00820.
- Acetyl-CoA <=> Acetoacetyl-CoA. 2 Acetyl-CoA <=> CoA + Acetoacetyl-CoA (R00238, EC 2.3.1.9). Catalysed by acetyl-CoA C-acetyltransferase: MUN79_17270.
- 2-Methylpropanoyl-CoA => 2-Methylprop-2-enoyl-CoA. 2-Methylpropanoyl-CoA + Acceptor <=> 2-Methylprop-2-enoyl-CoA + Reduced acceptor (R02661, EC 1.3.8.1). Catalysed by butyryl-CoA dehydrogenase: MUN79_00820.
- (S)-3-Hydroxyisobutyrate <=> (S)-Methylmalonate semialdehyde. (S)-3-Hydroxyisobutyrate + NAD+ <=> (S)-Methylmalonate semialdehyde + NADH + H+ (R05066, EC 1.1.1.31). Catalysed by 3-hydroxyisobutyrate dehydrogenase: MUN79_21735.
- Acetoacetate <=> Acetoacetyl-CoA. Succinyl-CoA + Acetoacetate <=> Succinate + Acetoacetyl-CoA (R00410, EC 2.8.3.5). Catalysed by 3-oxoacid CoA-transferase subunit A: MUN79_26040; 3-oxoacid CoA-transferase subunit B: MUN79_26050.
- L-Valine <=> 3-Methyl-2-oxobutanoic acid. L-Valine + 2-Oxoglutarate <=> 3-Methyl-2-oxobutanoic acid + L-Glutamate (R01214, EC 2.6.1.42). Catalysed by branched-chain amino acid aminotransferase: MUN79_27570.
- L-Isoleucine <=> (S)-3-Methyl-2-oxopentanoic acid. L-Isoleucine + 2-Oxoglutarate <=> (S)-3-Methyl-2-oxopentanoic acid + L-Glutamate (R02199, EC 2.6.1.42). Catalysed by branched-chain amino acid aminotransferase: MUN79_27570.
